Organism: Tinamus guttatus. Proteins placed by automatic annotation (unreviewed entries).

Sub-pathway: creatine from L-arginine and glycine
Step 1 of 2: glycine amidinotransferase (EC 2.1.4.1). Genes: N309_06590 (A0A099ZKA4)
  L-arginine + glycine = guanidinoacetate + L-ornithine [RHEA:13201]

Pathway: creatine biosynthesis (amine and polyamine biosynthesis) in Tinamus guttatus.
